A KEGG organism pathway
Organism: Christiangramia fulva (Prokaryotes > Bacteria > Bacteroidota > Christiangramia)
Projected from a reference pathway through KEGG orthologs, so not all of it need apply to this organism.

[Reaction sequence 1]
(1) D-Glucose 1-phosphate => dTDP-glucose. dTTP + D-Glucose 1-phosphate <=> Diphosphate + dTDP-glucose (R02328, EC 2.7.7.24). Catalysed by glucose-1-phosphate thymidylyltransferase: C7S20_06115, rfbA (C7S20_17545).
(2) dTDP-glucose => dTDP-4-oxo-6-deoxy-D-glucose. dTDP-glucose <=> dTDP-4-oxo-6-deoxy-D-glucose + H2O (R06513, EC 4.2.1.46). Catalysed by dTDP-glucose 4,6-dehydratase: C7S20_05995, rfbB (C7S20_17550).
(3) dTDP-4-oxo-6-deoxy-D-glucose <=> dTDP-4-dehydro-beta-L-rhamnose (R06514, EC 5.1.3.13). Catalysed by dTDP-4-dehydrorhamnose 3,5-epimerase: rfbC (C7S20_05985).
(4) dTDP-4-dehydro-beta-L-rhamnose => dTDP-L-rhamnose. dTDP-L-rhamnose + NADP+ <=> dTDP-4-dehydro-beta-L-rhamnose + NADPH + H+ (R02777, EC 1.1.1.133). Catalysed by dTDP-4-dehydrorhamnose reductase: rfbD (C7S20_05990).

[Reaction sequence 2]
(1) UDP-N-acetyl-alpha-D-glucosamine => UDP-N-acetyl-2-amino-2-deoxy-D-glucuronate. UDP-N-acetyl-alpha-D-glucosamine + 2 NAD+ + H2O <=> UDP-N-acetyl-2-amino-2-deoxy-D-glucuronate + 2 NADH + 2 H+ (R00421, EC 1.1.1.136). Catalysed by UDP-N-acetyl-D-glucosamine/UDP-N-acetyl-D-galactosamine dehydrogenase: C7S20_17530.
(2) UDP-N-acetyl-2-amino-2-deoxy-D-glucuronate <=> UDP-N-acetyl-D-galactosaminuronic acid (R08706, EC 5.1.3.45). Catalysed by UDP-N-acetylglucosamine/UDP-N-acetyl-alpha-D-glucosaminouronate 4-epimerase: C7S20_17540.
(3) From the substrate of step 1: UDP-N-acetyl-alpha-D-glucosamine <=> UDP-N-acetyl-D-galactosamine (R00418, EC 5.1.3.7). Catalysed by UDP-N-acetylglucosamine/UDP-N-acetyl-alpha-D-glucosaminouronate 4-epimerase: C7S20_17540.
(4) UDP-N-acetyl-D-galactosamine => UDP-N-acetyl-D-galactosaminuronic acid. UDP-N-acetyl-D-galactosamine + 2 NAD+ + H2O <=> UDP-N-acetyl-D-galactosaminuronic acid + 2 NADH + 2 H+ (R06894, EC 1.1.1.-). Catalysed by UDP-N-acetyl-D-glucosamine/UDP-N-acetyl-D-galactosamine dehydrogenase: C7S20_17530.

[Reaction sequence 3]
(1) GDP-mannose => GDP-4-dehydro-6-deoxy-D-mannose. GDP-mannose <=> GDP-4-dehydro-6-deoxy-D-mannose + H2O (R00888, EC 4.2.1.47). Catalysed by GDPmannose 4,6-dehydratase: gmd (C7S20_08305).
(2) GDP-4-dehydro-6-deoxy-D-mannose => GDP-L-fucose. GDP-L-fucose + NADP+ <=> GDP-4-dehydro-6-deoxy-D-mannose + NADPH + H+ (R05692, EC 1.1.1.271). Catalysed by GDP-L-fucose synthase: C7S20_08320.

[Further reactions]
  UDP-glucose => UDP-glucuronate. UDP-glucose + H2O + 2 NAD+ <=> UDP-glucuronate + 2 NADH + 2 H+ (R00286, EC 1.1.1.22). Catalysed by UDPglucose 6-dehydrogenase: C7S20_08330, C7S20_17520.
  UDP-2-acetamido-2-deoxy-alpha-D-ribo-hex-3-uluronate => UDP-2-acetamido-3-amino-2,3-dideoxy-alpha-D-glucuronate. UDP-2-acetamido-2-deoxy-alpha-D-ribo-hex-3-uluronate + L-Glutamate <=> UDP-2-acetamido-3-amino-2,3-dideoxy-alpha-D-glucuronate + 2-Oxoglutarate (R10141, EC 2.6.1.98). Catalysed by UDP-2-acetamido-2-deoxy-ribo-hexuluronate aminotransferase: C7S20_09290.
  UDP-N-acetyl-alpha-D-glucosamine <=> UDP-N-acetyl-D-mannosamine (R00420, EC 5.1.3.14). Catalysed by UDP-N-acetylglucosamine 2-epimerase (non-hydrolysing): C7S20_00295, C7S20_17445.
  D-Mannose 1-phosphate <=> GDP-mannose. GTP + D-Mannose 1-phosphate <=> Diphosphate + GDP-mannose (R00885, EC 2.7.7.13). Catalysed by mannose-1-phosphate guanylyltransferase: C7S20_02310, C7S20_08300.

[Other genes on the map]
  galE (C7S20_14095): UDP-glucose 4-epimerase GalE [K01784; EC 5.1.3.2]
  C7S20_13790: mannose-6-phosphate isomerase [K01809; EC 5.3.1.8]
  glmM (C7S20_17615): phosphoglucosamine mutase [K01840; EC 5.4.2.8]

This pathway is O-Antigen nucleotide sugar biosynthesis - Christiangramia fulva.
KEGG pathway grs00541
Class: Metabolism > Glycan biosynthesis and metabolism

[Modules complete in this genome]
  CMP-KDO biosynthesis, ribulose-5P => CMP-KDO (M00063)
  dTDP-L-Rha biosynthesis, Glc-1P => dTDP-L-Rha (M00793)
  GDP-L-Fuc biosynthesis, GDP-Man => GDP-L-Fuc (M01016)
  UDP-GalNAcA biosynthesis, UDP-GlcNAc => UDP-GalNAcA (M01036)
